# RNA processing > organelle machinery > post-transcriptional gene expression regulation

Organism: Populus trichocarpa
Source: MapMan bin assignment (PLAZA 5.0)

RNA processing > organelle machinery > post-transcriptional gene expression regulation > plastidial mRNA chaperone (RLSB/BSF) (2):
LOC7467795, LOC7492491

RNA processing > organelle machinery > post-transcriptional gene expression regulation > plastidial mRNA processing factor (SOT5) (1):
LOC7490754

RNA processing > organelle machinery > post-transcriptional gene expression regulation > plastidial mRNA processing factor (DG1) (1):
- LOC7465564 (pentatricopeptide repeat-containing protein At5g67570, chloroplastic)

RNA processing > organelle machinery > post-transcriptional gene expression regulation > plastidial mRNA processing factor (CRP1) (2):
LOC7496866, LOC7494690

RNA processing > organelle machinery > post-transcriptional gene expression regulation > plastidial mRNA processing factor (PPR10) (3):
- LOC7478642 (pentatricopeptide repeat-containing protein At5g02860)
- LOC7478722 (pentatricopeptide repeat-containing protein At5g02860)
- LOC18100481 (pentatricopeptide repeat-containing protein At2g18940, chloroplastic)

RNA processing > organelle machinery > post-transcriptional gene expression regulation > plastidial transcript stability factor (HCF152) (1):
- LOC7465297 (pentatricopeptide repeat-containing protein At3g09650, chloroplastic)

RNA processing > organelle machinery > post-transcriptional gene expression regulation > plastidial transcript stability factor (HCF107) (1):
LOC7485822

RNA processing > organelle machinery > post-transcriptional gene expression regulation > plastidial RNA processing factor (PPR287) (2):
LOC18100671, LOC7478507

RNA processing > organelle machinery > post-transcriptional gene expression regulation > mitochondrial transcript stability factor (MTSF1) (1):
- LOC7486032 (pentatricopeptide repeat-containing protein At1g06710, mitochondrial)

RNA processing > organelle machinery > post-transcriptional gene expression regulation > plastidial rRNA processing factor (SOT1) (1):
LOC18096950

RNA processing > organelle machinery > post-transcriptional gene expression regulation > plastidial RNA processing factor (SVR7) (3):
LOC7479598 LOC7474081 LOC127905413

Identifier: 16.11.5
Parent bin: RNA processing > organelle machinery
Child terms with annotated genes: RNA processing > organelle machinery > post-transcriptional gene expression regulation > plastidial mRNA chaperone (RLSB/BSF) (2); RNA processing > organelle machinery > post-transcriptional gene expression regulation > plastidial mRNA processing factor (SOT5) (1); RNA processing > organelle machinery > post-transcriptional gene expression regulation > plastidial mRNA processing factor (DG1) (1); RNA processing > organelle machinery > post-transcriptional gene expression regulation > plastidial mRNA processing factor (CRP1) (2); RNA processing > organelle machinery > post-transcriptional gene expression regulation > plastidial mRNA processing factor (PPR10) (3); RNA processing > organelle machinery > post-transcriptional gene expression regulation > plastidial transcript stability factor (HCF152) (1); RNA processing > organelle machinery > post-transcriptional gene expression regulation > plastidial transcript stability factor (HCF107) (1); RNA processing > organelle machinery > post-transcriptional gene expression regulation > plastidial RNA processing factor (PPR287) (2); RNA processing > organelle machinery > post-transcriptional gene expression regulation > mitochondrial transcript stability factor (MTSF1) (1); RNA processing > organelle machinery > post-transcriptional gene expression regulation > plastidial rRNA processing factor (SOT1) (1); RNA processing > organelle machinery > post-transcriptional gene expression regulation > plastidial RNA processing factor (SVR7) (3)
